Alpha-ribazole biosynthesis in Imhoffiella purpurea

Class: Nucleoside biosynthesis. Proteins placed by automatic annotation (unreviewed entries).

Sub-pathway: alpha-ribazole from 5,6-dimethylbenzimidazole
Step 1 of 2: nicotinate-nucleotide--dimethylbenzimidazole phosphoribosyltransferase (EC 2.4.2.21). Genes: cobT (D779_2764, W9V4M1)
  5,6-dimethylbenzimidazole + nicotinate beta-D-ribonucleotide = alpha-ribazole 5'-phosphate + nicotinate + H(+) [RHEA:11196]
